# miR-496 (seed GAGUAUU)

Organism: Canis lupus familiaris
Source: TargetScanHuman 8.0
Method: default predictions from seed matches in 3' UTRs; a lower score predicts stronger repression; sites lie in this species' sequence aligned to the human 3' UTR, and genes are matched by the human symbol

Members: cfa-miR-496 UGAGUAUUACAUGGCCAAUCUC

Cumulative weighted context++ score -0.4 or lower (9):
- GPR180 (G protein-coupled receptor 180)
- TRAT1 (T cell receptor associated transmembrane adaptor 1)
- TNFRSF10D
- SDHC (succinate dehydrogenase complex subunit C)
- TNFRSF10B
- SAMD5 (sterile alpha motif domain containing 5)
- PSMD10 (proteasome 26S subunit, non-ATPase 10)
- SYT5 (synaptotagmin 5)
- TMEM156 (transmembrane protein 156)

Score from -0.4 to -0.2 (39):
PAFAH2, PPP6C, ZNF397, ANKRD12, ATAD1, TMCC1, PRKACB, PARP6, CCNT2, RAB39B, AARD, LRP12, CD2AP, RANBP9, PAX6, GRAMD2B, HMGCS1, STAT5B, ELMO2, CNOT2, KLF12, AP1G1, ARL2BP, ATP2A2, KCMF1,
ZNF652, ATOSA, MBNL1, MINDY2, AKAP5, CDH2, DNAJC9, TMEM121B, ST6GALNAC5, HNRNPA1, SRF, CPED1, SLC35A3, COL26A1

Score weaker than -0.2, or not scored (92):
- AEBP2 (AE binding protein 2)
- ANKIB1 (ankyrin repeat and IBR domain containing 1)
- ANO6 (anoctamin 6)
- ATXN1 (ataxin 1)
- BDP1 (B double prime 1, subunit of RNA polymerase III transcription initiation factor IIIB)
- BET1L (Bet1 golgi vesicular membrane trafficking protein like)
- C16orf80
- CALCRL (calcitonin receptor like receptor)
- CAPRIN1 (cell cycle associated protein 1)
- CHMP5 (charged multivesicular body protein 5)
- COL6A6 (collagen type VI alpha 6 chain)
- CPNE2 (copine 2)
- CRISPLD1 (cysteine rich secretory protein LCCL domain containing 1)
- CSRNP3 (cysteine and serine rich nuclear protein 3)
- CTLA4 (cytotoxic T-lymphocyte associated protein 4)
- CYP26B1 (cytochrome P450 family 26 subfamily B member 1)
- CYP7B1 (cytochrome P450 family 7 subfamily B member 1)
- DDHD1 (DDHD domain containing 1)
- DYRK3 (dual specificity tyrosine phosphorylation regulated kinase 3)
- EIF4E3 (eukaryotic translation initiation factor 4E family member 3)
- EPB41L1 (erythrocyte membrane protein band 4.1 like 1)
- FLRT2 (fibronectin leucine rich transmembrane protein 2)
- FOSL2 (FOS like 2, AP-1 transcription factor subunit)
- GABRB1 (gamma-aminobutyric acid type A receptor subunit beta1)
- GJC1 (gap junction protein gamma 1)
- GRSF1 (G-rich RNA sequence binding factor 1)
- HCN4 (hyperpolarization activated cyclic nucleotide gated potassium channel 4)
- HECW1 (HECT, C2 and WW domain containing E3 ubiquitin protein ligase 1)
- HSP90B1 (heat shock protein 90 beta family member 1)
- IGFBP7 (insulin like growth factor binding protein 7)
- IGSF10 (immunoglobulin superfamily member 10)
- INSIG1 (insulin induced gene 1)
- IPO11 (importin 11)
- ITCH (itchy E3 ubiquitin protein ligase)
- JDP2 (Jun dimerization protein 2)
- KHNYN (KH and NYN domain containing)
- KIAA1239
- KLHL24 (kelch like family member 24)
- KLHL5 (kelch like family member 5)
- LEMD2 (LEM domain nuclear envelope protein 2)
- LRIG2 (leucine rich repeats and immunoglobulin like domains 2)
- MECP2 (methyl-CpG binding protein 2)
- MGAT2 (alpha-1,6-mannosyl-glycoprotein 2-beta-N-acetylglucosaminyltransferase)
- MLLT1 (MLLT1 super elongation complex subunit)
- MLLT6 (MLLT6, PHD finger containing)
- MRPS25 (mitochondrial ribosomal protein S25)
- MYT1L (myelin transcription factor 1 like)
- NFE2L3 (NFE2 like bZIP transcription factor 3)
- NOVA1 (NOVA alternative splicing regulator 1)
- NPAS3 (neuronal PAS domain protein 3)
- NUDT3 (nudix hydrolase 3)
- PAPPA (pappalysin 1)
- PBX3 (PBX homeobox 3)
- PDE3A (phosphodiesterase 3A)
- PDE7A (phosphodiesterase 7A)
- PIP5K1C (phosphatidylinositol-4-phosphate 5-kinase type 1 gamma)
- PLD5 (phospholipase D family member 5)
- PLXNA2 (plexin A2)
- PRICKLE1 (prickle planar cell polarity protein 1)
- PTPMT1 (protein tyrosine phosphatase mitochondrial 1)
- PTPRB (protein tyrosine phosphatase receptor type B)
- RER1 (retention in endoplasmic reticulum sorting receptor 1)
- RFX3 (regulatory factor X3)
- RHPN2 (rhophilin Rho GTPase binding protein 2)
- RNF214 (ring finger protein 214)
- RORA (RAR related orphan receptor A)
- SBK1 (SH3 domain binding kinase 1)
- SEPHS1 (selenophosphate synthetase 1)
- SERAC1 (serine active site containing 1)
- SERINC1 (serine incorporator 1)
- SETD9 (SET domain containing 9)
- SGIP1 (SH3GL interacting endocytic adaptor 1)
- SPEN (spen family transcriptional repressor)
- ST13 (ST13 Hsp70 interacting protein)
- ST8SIA4 (ST8 alpha-N-acetyl-neuraminide alpha-2,8-sialyltransferase 4)
- TACC1 (transforming acidic coiled-coil containing protein 1)
- TBC1D15 (TBC1 domain family member 15)
- TCERG1 (transcription elongation regulator 1)
- TGFBR2 (transforming growth factor beta receptor 2)
- THRB (thyroid hormone receptor beta)
- TMEFF2 (transmembrane protein with EGF like and two follistatin like domains 2)
- TMEM200A (transmembrane protein 200A)
- TMEM245 (transmembrane protein 245)
- TMX4 (thioredoxin related transmembrane protein 4)
- TNFAIP1 (TNF alpha induced protein 1)
- TOM1L2 (target of myb1 like 2 membrane trafficking protein)
- TRAF7 (TNF receptor associated factor 7)
- TRPM7 (transient receptor potential cation channel subfamily M member 7)
- UBFD1 (ubiquitin family domain containing 1)
- WNT2B (Wnt family member 2B)
- ZBTB37 (zinc finger and BTB domain containing 37)
- ZNF365 (zinc finger protein 365)
